Calvin cycle in Marchantia polymorpha

Class: Carbohydrate biosynthesis. Proteins placed by automatic annotation (unreviewed entries).

Member: phosphoribulokinase (EC 2.7.1.19). Genes: MARPO_0012s0175 (A0A2R6XJF5)
  D-ribulose 5-phosphate + ATP = D-ribulose 1,5-bisphosphate + ADP + H(+) [RHEA:19365]
